Phytohormone action > brassinosteroid > biosynthesis
Daucus carota, MapMan bin assignment (PLAZA 5.0)

Identifier: 11.3.1
Parent bin: Phytohormone action > brassinosteroid
Child terms with annotated genes: Phytohormone action > brassinosteroid > biosynthesis > steroid 22-alpha-hydroxylase (DWF4) (1); Phytohormone action > brassinosteroid > biosynthesis > steroid 3-dehydrogenase (CPD) (1); Phytohormone action > brassinosteroid > biosynthesis > steroid 5-alpha-reductase (DET2) (1); Phytohormone action > brassinosteroid > biosynthesis > 3-epi-6-deoxocathasterone 23-monooxygenase (2); Phytohormone action > brassinosteroid > biosynthesis > 6-deoxocastasterone 6-oxidase (BR6OX) (3)

Phytohormone action > brassinosteroid > biosynthesis > steroid 22-alpha-hydroxylase (DWF4) (1):
- DCAR_017264

Phytohormone action > brassinosteroid > biosynthesis > steroid 3-dehydrogenase (CPD) (1):
- DCAR_011806

Phytohormone action > brassinosteroid > biosynthesis > steroid 5-alpha-reductase (DET2) (1):
DCAR_015459

Phytohormone action > brassinosteroid > biosynthesis > 3-epi-6-deoxocathasterone 23-monooxygenase (2):
- DCAR_016166
- DCAR_017319

Phytohormone action > brassinosteroid > biosynthesis > 6-deoxocastasterone 6-oxidase (BR6OX) (3):
- DCAR_011026
- DCAR_025449
- DCAR_024133
